Nitrate reduction (assimilation) in Pseudomonas meliae

Class: Nitrogen metabolism. Proteins placed by automatic annotation (unreviewed entries).

Other members. Genes: ALO64_01288 (A0A0P9W8B6)
